(S)-3-hydroxy-3-methylglutaryl-CoA degradation in Centropus unirufus

Class: Metabolic intermediate metabolism. Proteins placed by automatic annotation (unreviewed entries).

Sub-pathway: acetoacetate from (S)-3-hydroxy-3-methylglutaryl-CoA
Step 1 of 1: hydroxymethylglutaryl-CoA lyase (EC 4.1.3.4). Genes: Hmgcll1 (CENUNI_R12550, A0A7K4ZUG5), Hmgcl (CENUNI_R13958, A0A7K5A638)
  (3S)-3-hydroxy-3-methylglutaryl-CoA = acetoacetate + acetyl-CoA [RHEA:24404]
